A KEGG organism pathway
Organism: Vulgatibacter incomptus (Prokaryotes > Bacteria > Myxococcota > Vulgatibacter)
Genes are placed on KEGG's reference pathway by orthology. The organism may not use every step.

Reaction sequence 1
1. GTP => Formamidopyrimidine nucleoside triphosphate. GTP + H2O <=> Formamidopyrimidine nucleoside triphosphate (R00428, EC 3.5.4.16). Catalysed by GTP cyclohydrolase IA: AKJ08_1371.
2. Formamidopyrimidine nucleoside triphosphate => 2,5-Diaminopyrimidine nucleoside triphosphate. Formamidopyrimidine nucleoside triphosphate + H2O <=> 2,5-Diaminopyrimidine nucleoside triphosphate + Formate (R05046, EC 3.5.4.16). Catalysed by GTP cyclohydrolase IA: AKJ08_1371.
3. 2,5-Diaminopyrimidine nucleoside triphosphate <=> 2,5-Diamino-6-(5'-triphosphoryl-3',4'-trihydroxy-2'-oxopentyl)-amino-4-oxopyrimidine (R05048, EC 3.5.4.16). Catalysed by GTP cyclohydrolase IA: AKJ08_1371.
4. 2,5-Diamino-6-(5'-triphosphoryl-3',4'-trihydroxy-2'-oxopentyl)-amino-4-oxopyrimidine => 7,8-Dihydroneopterin 3'-triphosphate. 7,8-Dihydroneopterin 3'-triphosphate + H2O <=> 2,5-Diamino-6-(5'-triphosphoryl-3',4'-trihydroxy-2'-oxopentyl)-amino-4-oxopyrimidine (R04639, EC 3.5.4.16). Catalysed by GTP cyclohydrolase IA: AKJ08_1371.
5. 7,8-Dihydroneopterin 3'-triphosphate => 6-Carboxy-5,6,7,8-tetrahydropterin. 7,8-Dihydroneopterin 3'-triphosphate + H2O <=> 6-Carboxy-5,6,7,8-tetrahydropterin + Acetaldehyde + Triphosphate (R09959, EC 4.1.2.50). Catalysed by 6-pyruvoyltetrahydropterin/6-carboxytetrahydropterin synthase: AKJ08_1372.
6. 6-Carboxy-5,6,7,8-tetrahydropterin => 7-Carboxy-7-carbaguanine. 6-Carboxy-5,6,7,8-tetrahydropterin <=> 7-Carboxy-7-carbaguanine + Ammonia (R10002, EC 4.3.99.3). Catalysed by 7-carboxy-7-deazaguanine synthase: AKJ08_0323.
7. 7-Carboxy-7-carbaguanine => 7-Cyano-7-carbaguanine. 2 ATP + Ammonia + 7-Carboxy-7-carbaguanine <=> 2 AMP + 2 Diphosphate + 7-Cyano-7-carbaguanine (R09978, EC 6.3.4.20). Catalysed by 7-cyano-7-deazaguanine synthase: AKJ08_2547.
8. 7-Cyano-7-carbaguanine => 7-Aminomethyl-7-carbaguanine. 7-Aminomethyl-7-carbaguanine + 2 NADP+ <=> 7-Cyano-7-carbaguanine + 2 NADPH + 2 H+ (R07605, EC 1.7.1.13). Catalysed by 7-cyano-7-deazaguanine reductase: AKJ08_3159.

Reaction sequence 2 (genes listed for only part of it)
1. GTP => Formamidopyrimidine nucleoside triphosphate. Reaction R00428 (AKJ08_1371), as in step 1 of reaction sequence 1.
2. Formamidopyrimidine nucleoside triphosphate => 2,5-Diaminopyrimidine nucleoside triphosphate. Reaction R05046 (AKJ08_1371), as in step 2 of reaction sequence 1.
3. 2,5-Diaminopyrimidine nucleoside triphosphate => 2,5-Diamino-6-(5'-triphosphoryl-3',4'-trihydroxy-2'-oxopentyl)-amino-4-oxopyrimidine. Reaction R05048 (AKJ08_1371), as in step 3 of reaction sequence 1.
4. 2,5-Diamino-6-(5'-triphosphoryl-3',4'-trihydroxy-2'-oxopentyl)-amino-4-oxopyrimidine => 7,8-Dihydroneopterin 3'-triphosphate. Reaction R04639 (AKJ08_1371), as in step 4 of reaction sequence 1.
5. 7,8-Dihydroneopterin 3'-triphosphate => Dihydroneopterin phosphate. Reaction R04638. No gene is listed for this step.
6. Dihydroneopterin phosphate => 7,8-Dihydroneopterin. Reaction R04621. No gene is listed for this step.
Alternative to steps 5-6: 7,8-Dihydroneopterin 3'-triphosphate => 7,8-Dihydroneopterin. 7,8-Dihydroneopterin 3'-triphosphate + 3 H2O <=> 7,8-Dihydroneopterin + 3 Orthophosphate (R04620, EC 3.1.3.1). Catalysed by alkaline phosphatase: AKJ08_3588, AKJ08_3589.
7. 7,8-Dihydroneopterin => 6-(Hydroxymethyl)-7,8-dihydropterin. Reaction R03504. No gene is listed for this step.
8. 6-(Hydroxymethyl)-7,8-dihydropterin => 6-Hydroxymethyl-7,8-dihydropterin diphosphate. ATP + 6-(Hydroxymethyl)-7,8-dihydropterin <=> AMP + 6-Hydroxymethyl-7,8-dihydropterin diphosphate (R03503, EC 2.7.6.3). Catalysed by 2-amino-4-hydroxy-6-hydroxymethyldihydropteridine diphosphokinase: AKJ08_2156.
9. From the product of step 7: 6-(Hydroxymethyl)-7,8-dihydropterin => Dihydropteroate. 6-(Hydroxymethyl)-7,8-dihydropterin + 4-Aminobenzoate <=> Dihydropteroate + H2O (R03066, EC 2.5.1.15). Catalysed by dihydropteroate synthase: AKJ08_2020.
10. From the product of step 8: 6-Hydroxymethyl-7,8-dihydropterin diphosphate => Dihydropteroate. 6-Hydroxymethyl-7,8-dihydropterin diphosphate + 4-Aminobenzoate <=> Diphosphate + Dihydropteroate (R03067, EC 2.5.1.15). Catalysed by dihydropteroate synthase: AKJ08_2020.
11. Dihydropteroate => Dihydrofolate. ATP + Dihydropteroate + L-Glutamate <=> ADP + Orthophosphate + Dihydrofolate (R02237, EC 6.3.2.12, 6.3.2.17). Catalysed by dihydrofolate synthase / folylpolyglutamate synthase: AKJ08_0262.
12. Dihydrofolate <=> Tetrahydrofolate. Tetrahydrofolate + NAD+ <=> Dihydrofolate + NADH + H+ (R00936, EC 1.5.1.3). Catalysed by dihydrofolate reductase: AKJ08_0523. Alternatively: Tetrahydrofolate + NADP+ <=> Dihydrofolate + NADPH + H+ (R00939, EC 1.5.1.3). Catalysed by dihydrofolate reductase: AKJ08_0523.

Further reactions
GTP => 2,5-Diamino-6-(5-phospho-D-ribosylamino)pyrimidin-4(3H)-one. GTP + 4 H2O <=> Formate + 2,5-Diamino-6-(5-phospho-D-ribosylamino)pyrimidin-4(3H)-one + 2 Orthophosphate (R00425, EC 3.5.4.25). Catalysed by GTP cyclohydrolase II: AKJ08_2602; 3,4-dihydroxy 2-butanone 4-phosphate synthase / GTP cyclohydrolase II: AKJ08_1622.
7,8-Dihydroneopterin 3'-triphosphate => 6-Pyruvoyltetrahydropterin. 7,8-Dihydroneopterin 3'-triphosphate <=> 6-Pyruvoyltetrahydropterin + Triphosphate (R04286, EC 4.2.3.12). Catalysed by 6-pyruvoyltetrahydropterin/6-carboxytetrahydropterin synthase: AKJ08_1372.
Dihydrofolate <=> Folate. Dihydrofolate + NAD+ <=> Folate + NADH + H+ (R02235, EC 1.5.1.3). Catalysed by dihydrofolate reductase: AKJ08_0523.
Folate => Tetrahydrofolate. Tetrahydrofolate + 2 NAD+ <=> Folate + 2 NADH + 2 H+ (R00937, EC 1.5.1.3). Catalysed by dihydrofolate reductase: AKJ08_0523.
Tetrahydrofolate <=> THF-L-glutamate. ATP + Tetrahydrofolate + L-Glutamate <=> ADP + Orthophosphate + THF-L-glutamate (R00942, EC 6.3.2.17). Catalysed by dihydrofolate synthase / folylpolyglutamate synthase: AKJ08_0262.
Folate => Tetrahydrofolate. Tetrahydrofolate + 2 NADP+ <=> Folate + 2 NADPH + 2 H+ (R00940, EC 1.5.1.3). Catalysed by dihydrofolate reductase: AKJ08_0523.
Dihydrofolate <=> Folate. Dihydrofolate + NADP+ <=> Folate + NADPH + H+ (R02236, EC 1.5.1.3). Catalysed by dihydrofolate reductase: AKJ08_0523.
7,8-Dihydrobiopterin => Tetrahydrobiopterin. Tetrahydrobiopterin + NADP+ <=> 7,8-Dihydrobiopterin + NADPH + H+ (R11765, EC 1.5.1.3). Catalysed by dihydrofolate reductase: AKJ08_0523.
THF-polyglutamate <=> THF-polyglutamate. ATP + THF-polyglutamate(n) + L-Glutamate <=> ADP + Orthophosphate + THF-polyglutamate(n+1) (R04241, EC 6.3.2.17). Catalysed by dihydrofolate synthase / folylpolyglutamate synthase: AKJ08_0262.

Name of this pathway: Folate biosynthesis - Vulgatibacter incomptus
KEGG pathway vin00790
Class: Metabolism > Metabolism of cofactors and vitamins

Modules complete in this genome
PreQ1 biosynthesis, GTP => 7-Aminomethyl-7-deazaguanine (M00988)
